A KEGG organism pathway
Organism: Branchiostoma floridae (Florida lancelet) (Eukaryotes > Animals > other Chordates > Cephalochordates)
Projected from a reference pathway through KEGG orthologs, so not all of it need apply to this organism.

Genes:
- 118403173: V-type proton ATPase 116 kDa subunit a1-like isoform X1 [K02154]
- 118418021: V-type proton ATPase subunit d [K02146]
- 118418373: V-type proton ATPase subunit d-like [K02146]
- 118404080: V-type proton ATPase subunit H-like [K02144]
- 118416075: V-type proton ATPase subunit S1-like isoform X1 [K03662]
- 118418835: V-type proton ATPase 16 kDa proteolipid subunit-like [K02155]
- 118412176: V-type proton ATPase 21 kDa proteolipid subunit-like [K03661]
- 118410636: dmX-like protein 2 [K24155]
- 118410793: WD repeat-containing protein 7-like isoform X1 [K24738]
- 118417927: lysosomal protective protein-like [K13289; EC 3.4.16.5]
- 118418097: lysosomal protective protein-like [K13289; EC 3.4.16.5]
- 118404562: cathepsin B-like isoform X1 [K01363; EC 3.4.22.1]
- 118414050: dipeptidyl peptidase 1-like isoform X1 [K01275; EC 3.4.14.1]
- 118404660: dipeptidyl peptidase 1-like [K01275; EC 3.4.14.1]
- 118405126: dipeptidyl peptidase 1-like [K01275; EC 3.4.14.1]
- 118414060: lysosomal aspartic protease-like isoform X1 [K01379; EC 3.4.23.5]
- 118407207: lysosomal aspartic protease-like [K01379; EC 3.4.23.5]
- 118410421: lysosomal aspartic protease-like [K01379; EC 3.4.23.5]
- 118411258: cathepsin D-like [K01379; EC 3.4.23.5]
- 118415775: cathepsin L-like [K01373; EC 3.4.22.41]
- 118418160: cysteine proteinase 1-like [K01373; EC 3.4.22.41]
- 118410484: LOW QUALITY PROTEIN: pro-cathepsin H-like [K01366; EC 3.4.22.16]
- 118406160: digestive cysteine proteinase 1-like [K01365; EC 3.4.22.15]
- 118406260: cathepsin L1-like [K01365; EC 3.4.22.15]
- 118422182: oryzain alpha chain-like [K01365; EC 3.4.22.15]
- 118422401: cathepsin L1-like [K01365; EC 3.4.22.15]
- 118422574: cathepsin L1-like [K01365; EC 3.4.22.15]
- 118422575: cathepsin L1-like [K01365; EC 3.4.22.15]
- 118422576: cathepsin L1-like [K01365; EC 3.4.22.15]
- 118422580: cathepsin L1-like [K01365; EC 3.4.22.15]
- 118422581: cathepsin L1-like [K01365; EC 3.4.22.15]
- 118422582: cathepsin L1-like [K01365; EC 3.4.22.15]
- 118419487: cathepsin O-like isoform X1 [K01374; EC 3.4.22.42]
- 118417697: cathepsin Z-like isoform X1 [K08568; EC 3.4.18.1]
- 118406889: legumain-like [K01369; EC 3.4.22.34]
- 118424708: legumain-like [K01369; EC 3.4.22.34]
- 118428919: tripeptidyl-peptidase 1-like isoform X1 [K01279; EC 3.4.14.9]
- 118423853: beta-galactosidase-like [K12309; EC 3.2.1.23]
- 118427978: sucrase-isomaltase, intestinal-like [K12316; EC 3.2.1.20]
- 118427981: sucrase-isomaltase, intestinal-like [K12316; EC 3.2.1.20]
- 118429186: lysosomal alpha-glucosidase-like [K12316; EC 3.2.1.20]
- 118409516: lysosomal acid glucosylceramidase-like isoform X1 [K01201; EC 3.2.1.45]
- 118409517: lysosomal acid glucosylceramidase-like [K01201; EC 3.2.1.45]
- 118412356: alpha-L-iduronidase-like [K01217; EC 3.2.1.76]
- 118419659: alpha-N-acetylgalactosaminidase-like isoform X1 [K01204; EC 3.2.1.49]
- 118431827: alpha-N-acetylglucosaminidase-like [K01205; EC 3.2.1.50]
- 118425041: galactocerebrosidase-like [K01202; EC 3.2.1.46]
- 118425146: galactocerebrosidase-like [K01202; EC 3.2.1.46]
- 118426722: beta-glucuronidase-like isoform X1 [K01195; EC 3.2.1.31]
- 118429136: alpha-L-fucosidase [K01206; EC 3.2.1.51]
- 118408625: beta-hexosaminidase subunit beta-like [K12373; EC 3.2.1.52]
- 118408702: beta-hexosaminidase subunit beta-like [K12373; EC 3.2.1.52]
- 118408704: beta-hexosaminidase subunit beta-like [K12373; EC 3.2.1.52]
- 118408705: beta-hexosaminidase subunit beta-like [K12373; EC 3.2.1.52]
- 118409321: beta-hexosaminidase subunit beta-like [K12373; EC 3.2.1.52]
- 118409832: beta-hexosaminidase subunit alpha-like isoform X1 [K12373; EC 3.2.1.52]
- 118418120: beta-hexosaminidase subunit beta-like [K12373; EC 3.2.1.52]
- 118420721: beta-hexosaminidase subunit alpha-like [K12373; EC 3.2.1.52]
- 118411325: beta-mannosidase-like [K01192; EC 3.2.1.25]
- 118411326: beta-mannosidase-like [K01192; EC 3.2.1.25]
- 118412016: lysosomal alpha-mannosidase-like [K12311; EC 3.2.1.24]
- 118411065: lysosomal alpha-mannosidase-like [K12311; EC 3.2.1.24]
- 118419529: sialidase-1-like [K01186; EC 3.2.1.18]
- 118421310: sialidase-1-like [K01186; EC 3.2.1.18]
- 118421322: sialidase-1-like [K01186; EC 3.2.1.18]
- 118421323: sialidase-1-like [K01186; EC 3.2.1.18]
- 118421326: sialidase-1-like [K01186; EC 3.2.1.18]
- 118421327: sialidase-1-like [K01186; EC 3.2.1.18]
- 118421329: sialidase-1-like [K01186; EC 3.2.1.18]
- 118421330: sialidase-1-like [K01186; EC 3.2.1.18]
- 118421333: sialidase-1-like isoform X1 [K01186; EC 3.2.1.18]
- 118421335: sialidase-1-like [K01186; EC 3.2.1.18]
- 118421336: sialidase-1-like [K01186; EC 3.2.1.18]
- 118421338: sialidase-1-like isoform X1 [K01186; EC 3.2.1.18]
- 118421341: sialidase-1-like [K01186; EC 3.2.1.18]
- 118421700: sialidase-1-like isoform X1 [K01186; EC 3.2.1.18]
- 118421704: sialidase-1-like [K01186; EC 3.2.1.18]
- 118421792: sialidase-1-like [K01186; EC 3.2.1.18]
- 118427732: hyaluronidase-1-like [K01197; EC 3.2.1.35]
- 118429839: hyaluronidase-1-like [K01197; EC 3.2.1.35]
- 118430088: hyaluronidase-1-like [K01197; EC 3.2.1.35]
- 118430089: hyaluronidase-1-like [K01197; EC 3.2.1.35]
- 118430687: hyaluronidase-1-like isoform X1 [K01197; EC 3.2.1.35]
- 118421552: arylsulfatase A-like [K01134; EC 3.1.6.8]
- 118411641: arylsulfatase B-like [K01135; EC 3.1.6.12]
- 118412106: arylsulfatase B-like isoform X1 [K01135; EC 3.1.6.12]
- 118403590: arylsulfatase B-like [K01135; EC 3.1.6.12]
- 118403591: arylsulfatase B-like [K01135; EC 3.1.6.12]
- 118404651: arylsulfatase B-like [K01135; EC 3.1.6.12]
- 118405951: arylsulfatase B-like [K01135; EC 3.1.6.12]
- 118407366: arylsulfatase B-like [K01135; EC 3.1.6.12]
- 118407458: arylsulfatase B-like [K01135; EC 3.1.6.12]
- 118410571: arylsulfatase B-like [K01135; EC 3.1.6.12]
- 118410754: arylsulfatase B-like isoform X1 [K01135; EC 3.1.6.12]
- 118428666: arylsulfatase B-like [K01135; EC 3.1.6.12]
- 118428667: arylsulfatase B-like [K01135; EC 3.1.6.12]
- 118428764: arylsulfatase B-like isoform X1 [K01135; EC 3.1.6.12]
- 118429766: arylsulfatase B-like [K01135; EC 3.1.6.12]
- 118430529: arylsulfatase B-like [K01135; EC 3.1.6.12]
- 118430580: arylsulfatase B-like [K01135; EC 3.1.6.12]
- 118422400: arylsulfatase J-like [K01135; EC 3.1.6.12]
- 118417061: N-acetylgalactosamine-6-sulfatase-like [K01132; EC 3.1.6.4]
- 118426612: N-acetylglucosamine-6-sulfatase-like [K01137; EC 3.1.6.14]
- 118419919: iduronate 2-sulfatase-like isoform X1 [K01136; EC 3.1.6.13]
- 118428791: N-sulphoglucosamine sulphohydrolase-like [K01565; EC 3.10.1.1]
- 118406886: gastric triacylglycerol lipase-like [K01052; EC 3.1.1.13]
- 118406888: gastric triacylglycerol lipase-like [K01052; EC 3.1.1.13]
- 118410931: lysosomal acid lipase/cholesteryl ester hydrolase-like isoform X1 [K01052; EC 3.1.1.13]
- 118410933: lysosomal acid lipase/cholesteryl ester hydrolase-like isoform X1 [K01052; EC 3.1.1.13]
- 118417415: phospholipase A2 group XV-like [K06129; EC 3.1.1.5]
- 118410922: plancitoxin-1-like [K01158; EC 3.1.22.1]
- 118421592: plancitoxin-1-like [K01158; EC 3.1.22.1]
- 118414560: prostatic acid phosphatase-like [K14410; EC 3.1.3.2]
- 118407554: prostatic acid phosphatase-like [K14410; EC 3.1.3.2]
- 118420908: prostatic acid phosphatase-like [K14410; EC 3.1.3.2]
- 118405250: tartrate-resistant acid phosphatase type 5-like [K14379; EC 3.1.3.2]
- 118424166: sphingomyelin phosphodiesterase-like isoform X1 [K12350; EC 3.1.4.12]
- 118424167: sphingomyelin phosphodiesterase-like [K12350; EC 3.1.4.12]
- 118420272: acid ceramidase-like [K12348; EC 3.5.1.23]
- 118419603: N(4)-(Beta-N-acetylglucosaminyl)-L-asparaginase- like [K01444; EC 3.5.1.26]
- 118421382: N(4)-(beta-N-acetylglucosaminyl)-L-asparaginase- like [K01444; EC 3.5.1.26]
- 118410951: prosaposin-like isoform X1 [K12382]
- 118415794: ganglioside GM2 activator-like [K12383]
- 118416093: ganglioside GM2 activator-like [K12383]
- 118406911: uncharacterized protein LOC118406911 [K12383]
- 118406935: uncharacterized protein LOC118406935 [K12383]
- 118422061: ganglioside GM2 activator-like [K12383]
- 118406914: uncharacterized protein LOC118406914 [K12383]
- 118410583: palmitoyl-protein thioesterase 1-like [K01074; EC 3.1.2.22]
- 118420912: lysosomal thioesterase PPT2-A-like isoform X1 [K01074; EC 3.1.2.22]
- 118411121: lysosome-associated membrane glycoprotein 1-like [K06528]
- 118411123: lysosome-associated membrane glycoprotein 1-like [K06528]
- 118411342: lysosome-associated membrane glycoprotein 1-like [K06528]
- 118426854: lysosome-associated membrane glycoprotein 1-like [K06528]
- 118427310: lysosome-associated membrane glycoprotein 1-like [K06528]
- 118411167: lysosome-associated membrane glycoprotein 1-like [K06528]
- 118405364: CD63 antigen-like [K06497]
- 118406724: CD63 antigen-like [K06497]
- 118408851: CD63 antigen-like isoform X1 [K06497]
- 118411204: CD151 antigen-like [K06497]
- 118412971: lysosome membrane protein 2-like [K12384]
- 118419955: lysosome membrane protein 2-like isoform X1 [K12384]
- 118404688: NPC intracellular cholesterol transporter 1-like [K12385]
- 118409559: NPC intracellular cholesterol transporter 2-like [K13443]
- 118420542: NPC intracellular cholesterol transporter 2 homolog a-like [K13443]
- 118431050: NPC intracellular cholesterol transporter 2-like [K13443]
- 118422688: NPC intracellular cholesterol transporter 2-like [K13443]
- 118424331: cystinosin-like isoform X1 [K12386]
- 118403728: sialin-like [K12301]
- 118404742: sialin-like [K12301]
- 118404902: sialin-like isoform X1 [K12301]
- 118404939: sialin-like [K12301]
- 118406286: sialin-like [K12301]
- 118406296: sialin-like [K12301]
- 118407031: sialin-like [K12301]
- 118407095: sialin-like [K12301]
- 118407182: sialin-like [K12301]
- 118407216: sialin-like [K12301]
- 118410433: sialin-like isoform X1 [K12301]
- 118417113: sialin-like [K12301]
- 118419947: sialin-like isoform X1 [K12301]
- 118419949: sialin-like isoform X1 [K12301]
- 118419950: sialin-like [K12301]
- 118419951: sialin-like [K12301]
- 118420049: sialin-like [K12301]
- 118403922: metal transporter nramp1 homolog isoform X1 [K21398]
- 118424398: natural resistance-associated macrophage protein 2-like [K21398]
- 118409848: lysosomal-associated transmembrane protein 4A-like isoform X1 [K12387]
- 118420736: ATP-binding cassette sub-family A member 2-like isoform X1 [K05642]
- 118425257: ATP-binding cassette sub-family B member 9-like isoform X1 [K05656]
- 118425965: ATP-binding cassette sub-family B member 9-like [K05656]
- 118426229: ATP-binding cassette sub-family B member 9-like [K05656]
- 118426613: ATP-binding cassette sub-family B member 9-like [K05656]
- 118425256: ATP-binding cassette sub-family B member 9-like [K05656]
- 118422596: uncharacterized protein LOC118422596 isoform X1 [K06546]
- 118413090: ectonucleoside triphosphate diphosphohydrolase 4-like isoform X1 [K12305; EC 3.6.1.6]
- 118416272: sortilin-like [K12388]
- 118415427: battenin-like [K12389]
- 118405821: battenin-like [K12389]
- 118432574: battenin-like isoform X1 [K12389]
- 118419850: ceroid-lipofuscinosis neuronal protein 5-like [K12390]
- 118419589: major facilitator superfamily domain-containing protein 8-like isoform X1 [K12307]
- 118430722: uncharacterized protein LOC118430722 [K12307]
- 118408382: heparan-alpha-glucosaminide N-acetyltransferase-like [K10532; EC 2.3.1.78]
- 118410737: heparan-alpha-glucosaminide N-acetyltransferase-like isoform X1 [K10532; EC 2.3.1.78]
- 118423594: heparan-alpha-glucosaminide N-acetyltransferase-like isoform X1 [K10532; EC 2.3.1.78]
- 118415994: formylglycine-generating enzyme-like [K13444; EC 1.8.3.7]
- 118419938: N-acetylglucosamine-1-phosphotransferase subunits alpha/beta-like [K08239; EC 2.7.8.17]
- 118429232: N-acetylglucosamine-1-phosphotransferase subunit gamma-like [K10087]
- 118418463: N-acetylglucosamine-1-phosphodiester alpha-N-acetylglucosaminidase-like isoform X1 [K01125; EC 3.1.4.45]
- 118418493: N-acetylglucosamine-1-phosphodiester alpha-N-acetylglucosaminidase-like [K01125; EC 3.1.4.45]
- 118429300: N-acetylglucosamine-1-phosphodiester alpha-N-acetylglucosaminidase-like [K01125; EC 3.1.4.45]
- 118423593: cation-independent mannose-6-phosphate receptor-like isoform X1 [K06564]
- 118424462: uncharacterized protein LOC118424462 isoform X1 [K10089]
- 118424907: cation-dependent mannose-6-phosphate receptor-like [K10089]
- 118419374: uncharacterized protein LOC118419374 [K10089]
- 118421415: uncharacterized protein LOC118421415 isoform X1 [K10089]
- 118430515: cation-dependent mannose-6-phosphate receptor-like [K10089]
- 118419625: clathrin light chain B-like isoform X1 [K04645]
- 118425972: clathrin heavy chain 1 isoform X1 [K04646]
- 118417323: AP-1 complex subunit gamma-1-like [K12391]
- 118430441: AP-1 complex subunit beta-1-like isoform X1 [K12392]
- 118432065: AP-1 complex subunit mu-1 [K12393]
- 118427838: AP-1 complex subunit sigma-2-like [K12394]
- 118431367: AP-3 complex subunit delta-1-like isoform X1 [K12396]
- 118409916: AP-3 complex subunit beta-1-like isoform X1 [K12397]
- 118420810: AP-3 complex subunit mu-1-like isoform X1 [K12398]
- 118411499: AP-3 complex subunit sigma-1-like isoform X1 [K12399]
- 118411613: AP-4 complex subunit epsilon-1-like isoform X1 [K12400]
- 118418557: AP-4 complex subunit beta-1-like [K12401]
- 118419633: AP-4 complex subunit mu-1-like [K12402]
- 118418575: AP-4 complex subunit sigma-like [K12403]
- 118429154: ADP-ribosylation factor-binding protein GGA2-like isoform X1 [K12404]
- 118411769: lipopolysaccharide-induced tumor necrosis factor-alpha factor homolog [K19363]
- 118412601: lipopolysaccharide-induced tumor necrosis factor-alpha factor homolog [K19363]
- 118412606: LITAF domain-containing protein-like [K19363]
- 118412714: lipopolysaccharide-induced tumor necrosis factor-alpha factor homolog [K19363]
- 118408510: lipopolysaccharide-induced tumor necrosis factor-alpha factor-like [K19363]
- 118409643: LITAF domain-containing protein-like [K19363]
- 118409644: lipopolysaccharide-induced tumor necrosis factor-alpha factor homolog [K19363]
- 118409645: uncharacterized protein LOC118409645 isoform X1 [K19363]
- 118409899: lipopolysaccharide-induced tumor necrosis factor-alpha factor homolog [K19363]
- 118430436: lipopolysaccharide-induced tumor necrosis factor-alpha factor homolog [K19363]
- 118431687: lipopolysaccharide-induced tumor necrosis factor-alpha factor homolog isoform X1 [K19363]

Compounds on the reference map, across all species:
ATP; ADP; D-Mannose; D-Mannose 6-phosphate

Name of this pathway: Lysosome - Branchiostoma floridae (Florida lancelet)
KEGG pathway bfo04142
Class: Cellular Processes > Transport and catabolism

Lysosomes are membrane-delimited organelles in animal cells serving as the cell's main digestive compartment to which all sorts of macromolecules are delivered for degradation. They contain more than 40 hydrolases in an acidic environment (pH of about 5). After synthesis in the ER, lysosomal enzymes are decorated with mannose-6-phosphate residues, which are recognized by mannose-6-phosphate receptors in the trans-Golgi network. They are packaged into clathrin-coated vesicles and are transported to late endosomes. Substances for digestion are acquired by the lysosomes via a series of processes including endocytosis, phagocytosis, and autophagy.

Related pathways:
- Other glycan degradation; Glycosaminoglycan degradation; SNARE interactions in vesicular transport; Autophagy - animal; Endocytosis
